flavonoid biosynthesis

Organism: Panicum hallii
Source: PhalliiCyc enzyme list, placed on PMN pathways by enzyme name (computationally predicted pathway/genome database)

Identifier: PWY1F-FLAVSYN
Synonyms: flavonoid biosynthesis
Pathway class: Flavonoid Biosynthesis
Linked pathways: 4-coumarate -> phenylpropanoid biosynthesis, initial reactions; (+)-dihydrokaempferol -> flavonol biosynthesis -> leucopelargonidin and leucocyanidin biosynthesis
Evidence in the reference record: experimental
References: PMID 10536025

Summary (from the reference record of this pathway):
Flavonoids are secondary metabolites formed from phenylpropanoid and fatty acid derivatives and have important functions, acting as UV-B protectors [PMID 11724379], attractors of pollinators and seed dispersers, insect feeding attractors, anti-feedants, signal molecules in legume-rhizobium bacteria interactions [PMID 3738520], and fungicides. Flavonoids have also received a lot of attention due to their effect of human health. In some plant species, flavonoids are required for fertility, but this is not the case in Arabidopsis [PMID 8672888]. Biosynthesis is thought to occur in the cytoplasm through enzymes that are associated with the endoplasmatic reticulum membranes [PMID 3321063] where the enzymes form a large, macromolecular complex [PMID 10536025]. The structure of the major flavonoids in Arabidopsis have recently been described [PMID 10514319]. Under greenhouse conditions, only kaempferol glycosides accumulate in Arabidopsis. With higher UV exposure, quercetin metabolites can be detected as well [PMID 10514319]. Most flavonoids accumulate in the vacuole, the cuticular wax and in the cell wall [PMID 10975502]. Flavonoids constitute a relatively diverse family of aromatic molecules that are derived from Phenylalanine and malonyl-coenzyme A (CoA; via the fatty acidic pathway). [PMID 11402179] There are six major subgroups found in most higher plants: the chalcones, flavones, flavonols, flavandiols, anthocyanins, and condensed tannins (proanthocyanidins); a seventh group, the aurones, are not ubiquitos. Isoflavonoids are found mostly in legumes but also in a small number of non-legume plants and another specialized form of flavonoids, the phlobaphenes (monomers: 3-deoxyanthocyanins), have been detected in only a few species so far. Stilbenes, closely related to flavonoids, are synthesized by yet another group of unrelated species.

Reactions in order:
1. 4-coumarate + coenzyme A + ATP => (E)-4-coumaroyl-CoA + AMP + diphosphate (EC 6.2.1.12; 4-COUMARATE--COA-LIGASE-RXN)
   enzyme: 4-coumarate--CoA ligase, encoded by Pahal.1G358300, Pahal.8G134700, Pahal.9G463000, Pahal.6G088900, Pahal.4G059200, Pahal.9G601200, Pahal.9G601300, Pahal.9G601400, Pahal.6G152700, Pahal.9G619000, Pahal.6G222100
2. 3 H+ + (E)-4-coumaroyl-CoA + 3 malonyl-CoA => naringenin chalcone + 3 CO2 + 4 coenzyme A (EC 2.3.1.74; NARINGENIN-CHALCONE-SYNTHASE-RXN)
   enzyme: naringenin-chalcone synthase, encoded by Pahal.8G194500, Pahal.8G194600, Pahal.8G195400, Pahal.8G195600, Pahal.9G138700, Pahal.9G215400
3. naringenin chalcone => (2S)-naringenin (EC 5.5.1.6; APIGNAR-RXN)
   enzyme: Chalcone isomerase, encoded by Pahal.3G142600, Pahal.1G420100, Pahal.8G008800, Pahal.9G032500, Pahal.2G418500, Pahal.4G290100, Pahal.1G172000, Pahal.3G008000
4. (2S)-naringenin + 2-oxoglutarate + dioxygen => (+)-dihydrokaempferol + succinate + CO2 (EC 1.14.11.9; NARINGENIN-3-DIOXYGENASE-RXN)
   no enzyme is linked to this step in the database
5. 4 H+ + (E)-4-coumaroyl-CoA + 3 malonyl-CoA + NADPH => isoliquiritigenin + 4 coenzyme A + 3 CO2 + NADP+ + H2O (EC 2.3.1.170; RXN-3142)
   no enzyme is linked to this step in the database
   follows step 1

Genes (25): Pahal.1G358300, Pahal.8G134700, Pahal.9G463000, Pahal.6G088900, Pahal.4G059200, Pahal.9G601200, Pahal.9G601300, Pahal.9G601400, Pahal.6G152700, Pahal.9G619000, Pahal.6G222100, Pahal.8G194500, Pahal.8G194600, Pahal.8G195400, Pahal.8G195600, Pahal.9G138700, Pahal.9G215400, Pahal.3G142600, Pahal.1G420100, Pahal.8G008800, Pahal.9G032500, Pahal.2G418500, Pahal.4G290100, Pahal.1G172000, Pahal.3G008000
